Protein homeostasis > ubiquitin-proteasome system > ubiquitin-fold protein conjugation > RUB/NEDD8 conjugation (neddylation) > RUB ligase E3 activities
Cucumis sativus L., MapMan bin assignment (PLAZA 5.0)

Identifier: 19.2.2.3.4
Parent bin: Protein homeostasis > ubiquitin-proteasome system > ubiquitin-fold protein conjugation > RUB/NEDD8 conjugation (neddylation)
Child terms with annotated genes: Protein homeostasis > ubiquitin-proteasome system > ubiquitin-fold protein conjugation > RUB/NEDD8 conjugation (neddylation) > RUB ligase E3 activities > RUB ligase E3 protein (RBX1) (2); Protein homeostasis > ubiquitin-proteasome system > ubiquitin-fold protein conjugation > RUB/NEDD8 conjugation (neddylation) > RUB ligase E3 activities > RUB ligase E3 protein (DCN1) (1)

Protein homeostasis > ubiquitin-proteasome system > ubiquitin-fold protein conjugation > RUB/NEDD8 conjugation (neddylation) > RUB ligase E3 activities > RUB ligase E3 protein (RBX1) (2):
- CsaV3_1G041100
- CsaV3_2G001130

Protein homeostasis > ubiquitin-proteasome system > ubiquitin-fold protein conjugation > RUB/NEDD8 conjugation (neddylation) > RUB ligase E3 activities > RUB ligase E3 protein (DCN1) (1):
- CsaV3_7G022990
